EMBL GEMs Listeria booriae FSL A5 0281: Murein Biosynthesis
Organism: Listeria booriae FSL A5 0281
5 reactions and 5 genes.
The model file names no subsystems; reactions are grouped by the subsystem or pathway that their identifiers have in BiGG, VMH, KEGG or MetaCyc, so a group may be only a fragment of its pathway.

- H2O + Two linked disacharide pentapeptide and tripeptide murein units (uncrosslinked, middle of chain) -> D-Alanine + Two linked disacharide tetrapeptide and tripeptide murein units (uncrosslinked, middle of chain) in the periplasm. Murein D,D-carboxypeptidase (murein5p3p) (periplasm) (EC 3.4.16.4), encoded by WP_036087269.1 or pbpD1 [WP_052167582_1].
- 2 Undecaprenyl-diphospho-N-acetylmuramoyl-(N-acetylglucosamine)-L-ala-D-glu-meso-2,6-diaminopimeloyl-D-ala-D-ala [cytosol] -> 2 H+ [cytosol] + 2 Undecaprenyl diphosphate [cytosol] + Two linked disacharide pentapeptide murein units (uncrosslinked, middle of chain) [periplasm]. Murein polymerizing transglycosylase, encoded by EP57_RS08915 [WP_036085914_1] or EP57_RS08340 [WP_052167615_1].
- Two linked disacharide pentapeptide murein units (uncrosslinked, middle of chain) -> D-Alanine + Two disacharide linked murein units, pentapeptide crosslinked tetrapeptide (A2pm->D-ala) (middle of chain) in the periplasm. Murein crosslinking transpeptidase 1A:(A2pm->D-ala) (periplasm), encoded by WP_077916884.1.
- H2O + Two disacharide linked murein units, pentapeptide crosslinked tetrapeptide (A2pm->D-ala) (middle of chain) -> D-Alanine + Two disacharide linked murein units, tetrapeptide corsslinked tetrapeptide (A2pm->D-ala) (middle of chain) in the periplasm. Murein D,D-carboxypeptidase (murein5px4p) (periplasm) (EC 3.4.16.4), encoded by WP_036087269.1 or pbpD1 [WP_052167582_1].
- Two linked disacharide pentapeptide murein units (uncrosslinked, middle of chain) -> D-Alanyl-D-alanine + Two disacharide linked murein units, pentapeptide corsslinked tripeptide (A2pm->A2pm) (middle of chain) in the periplasm. Murein crosslinking transpeptidase 1B:(A2pm->A2pm) (periplasm), encoded by WP_077916884.1.